Organism: Xylaria hypoxylon. Proteins placed by automatic annotation (unreviewed entries).

Sub-pathway: L-valine from pyruvate
Step 1 of 4: acetolactate synthase (EC 2.2.1.6). Genes: E0Z10_g733 (A0A4Z0Z8T0)
  2 pyruvate + H(+) = (2S)-2-acetolactate + CO2 [RHEA:25249]
Step 2 of 4: ketol-acid reductoisomerase (NADP(+)) (EC 1.1.1.86); ketol-acid reductoisomerase [NAD(P)(+)] (EC 1.1.1.383). Genes: E0Z10_g3592 (A0A4Z0Z719)
  (2R)-2,3-dihydroxy-3-methylbutanoate + NADP(+) = (2S)-2-acetolactate + NADPH + H(+) [RHEA:22068]
  (2R,3R)-2,3-dihydroxy-3-methylpentanoate + NADP(+) = (S)-2-ethyl-2-hydroxy-3-oxobutanoate + NADPH + H(+) [RHEA:13493]
Step 3 of 4: dihydroxy-acid dehydratase (EC 4.2.1.9). Genes: E0Z10_g7633 (A0A4Z0YRM1)
  (2R,3R)-2,3-dihydroxy-3-methylpentanoate = (S)-3-methyl-2-oxopentanoate + H2O [RHEA:27694]
  (2R)-2,3-dihydroxy-3-methylbutanoate = 3-methyl-2-oxobutanoate + H2O [RHEA:24809]

Not placed at a step:
Other members. Genes: E0Z10_g9976 (A0A4Z0YFU6)

Pathway: L-valine biosynthesis (amino-acid biosynthesis) in Xylaria hypoxylon.
